AGORA2 Bacillus vallismortis DV1 F 3: Propanoate metabolism
Organism: Bacillus vallismortis DV1 F 3
14 reactions and 31 genes.

reaction | equation | compartment | EC | gene rule | PMID
2-Hydroxybutyrate:NAD+ Oxidoreductase | 2-Hydroxybutyrate + NAD+ ⇌ 2-Oxobutanoate + H+ + NADH | cytosol | 1.1.1.27 | g.23549.CDS.4010 | -
Acetoacetyl Coenzyme A:Acetate Coa-Transferase | Acetoacetate + ATP + CoA → Acetoacetyl-CoA + AMP + Diphosphate | cytosol | 6.2.1.16 | (g.23549.CDS.1617 or g.23549.CDS.3522 or g.23549.CDS.2938 or g.23549.CDS.3446 or g.23549.CDS.1796 or g.23549.CDS.2820 or g.23549.CDS.2887 or g.23549.CDS.2962 or g.23549.CDS.3193 or g.23549.CDS.3874 or g.23549.CDS.1136 or g.23549.CDS.3421 or g.23549.CDS.3662 or g.23549.CDS.3046 or g.23549.CDS.3398 or g.23549.CDS.3307 or g.23549.CDS.1901 or g.23549.CDS.3137 or g.23549.CDS.1253) and g.23549.CDS.3421 | -
methylmalonyl-CoA epimerase | (R)-methylmalonyl-CoA(5-) ⇌ (S)-methylmalonyl-CoA(5-) | cytosol | 5.1.99.1 | g.23549.CDS.753 | -
(S)-Methylmalonyl-CoA hydrolase | H2O + (S)-methylmalonyl-CoA(5-) ⇌ Methylmalonate + CoA + H+ | cytosol | - | g.23549.CDS.3429 | -
S 2 Methyl 3 oxopropanoyl CoA pyruvate carboxyltransferase | (S)-methylmalonyl-CoA(5-) + Pyruvate ⇌ Oxaloacetate + Propanoyl-CoA | cytosol | - | g.23549.CDS.273 | -
Malonyl CoA pyruvate carboxytransferase | Malonyl-CoA + Pyruvate ⇌ Acetyl-CoA + Oxaloacetate | cytosol | - | g.23549.CDS.273 | -
2-Methylcitrate Synthase | H2O + Oxaloacetate + Propanoyl-CoA → 2-methylcitrate(3-) + CoA + H+ | cytosol | 2.3.3.5 | g.23549.CDS.223 | -
2-methylcitrate dehydratase | 2-methylcitrate(3-) → (Z)-but-2-ene-1,2,3-tricarboxylate + H2O | cytosol | 4.2.1.79 | g.23549.CDS.62 | -
2-Methylisocitrate Dehydratase | (Z)-but-2-ene-1,2,3-tricarboxylate + H2O ⇌ (2S,3R)-3-hydroxybutane-1,2,3-tricarboxylate | cytosol | 4.2.1.99 | g.23549.CDS.1143 | -
methylisocitrate lyase | (2S,3R)-3-hydroxybutane-1,2,3-tricarboxylate ⇌ Pyruvate + Succinate | cytosol | 4.1.3.30 | g.23549.CDS.152 | -
Phosphate acetyltransferase | phosphate + Propanoyl-CoA → CoA + Propanoyl phosphate | cytosol | 2.3.1.8 | g.23549.CDS.1860 | -
Propionate kinase | ADP + Propanoyl phosphate ⇌ ATP + Propionate | cytosol | 2.7.2.1 | g.23549.CDS.2384 | -
Acetate Coenzyme A Ligase (ADP-Forming) | ATP + CoA + Propionate → ADP + phosphate + Propanoyl-CoA | cytosol | 6.2.1.13 | unknown gene and g.23549.CDS.2739 | -
3-Oxopropanoate:NADP+ oxidoreductase (decarboxylating, CoA-acetylating) | CoA + 3-oxopropanoate + NADP+ ⇌ H+ + Malonyl-CoA + NADPH | cytosol | - | g.23549.CDS.323 | -